Organism: Homo sapiens

Components:
1. FOXS1 (Forkhead box protein S1, UniProt O43638)
2. CAMTA2 (Calmodulin-binding transcription activator 2, UniProt O94983)
3. RAB40AL (Ras-related protein Rab-40A-like, UniProt P0C0E4)
4. SPTB (Spectrin beta chain, erythrocytic, UniProt P11277)
5. PSME3 (Proteasome activator complex subunit 3, UniProt P61289)
6. RSRP1 (Arginine/serine-rich protein 1, UniProt Q9BUV0)
7. PSME3IP1 (PSME3-interacting protein, UniProt Q9GZU8)
8. MRPL36 (Large ribosomal subunit protein bL36m, UniProt Q9P0J6)
9. TP53TG5 (TP53-target gene 5 protein, UniProt Q9Y2B4)

hu.MAP: huMAP3_14374.1
Evidence: machine learning method evidence used in automatic assertion (ECO:0008004)

Complex: Predicted complex CAMTA2-FOXS1-MRPL36-PSME3 and others
Complex Portal accession: CPX-16818